A KEGG organism pathway
Organism: Candidatus Niyogiibacteriota bacterium NC_groundwater_707_Ag_S-0.2um_45_26 (Prokaryotes > Bacteria > Bacteria incertae sedis > Bacteria candidate phyla)
Genes are placed on KEGG's reference pathway by orthology. The organism may not use every step.
Only part of this genome's gene assignments is listed here.

Reactions:
- Dihydrofolate <=> Tetrahydrofolate. Tetrahydrofolate + NAD+ <=> Dihydrofolate + NADH + H+ (R00936, EC 1.5.1.3). Catalysed by dihydrofolate reductase: folA (HYY55_04400).
- Dihydrofolate <=> Tetrahydrofolate. Tetrahydrofolate + NADP+ <=> Dihydrofolate + NADPH + H+ (R00939, EC 1.5.1.3). Catalysed by dihydrofolate reductase: folA.
- Dihydrofolate <=> Folate. Dihydrofolate + NAD+ <=> Folate + NADH + H+ (R02235, EC 1.5.1.3). Catalysed by dihydrofolate reductase: folA.
- Folate => Tetrahydrofolate. Tetrahydrofolate + 2 NAD+ <=> Folate + 2 NADH + 2 H+ (R00937, EC 1.5.1.3). Catalysed by dihydrofolate reductase: folA.
- Folate => Tetrahydrofolate. Tetrahydrofolate + 2 NADP+ <=> Folate + 2 NADPH + 2 H+ (R00940, EC 1.5.1.3). Catalysed by dihydrofolate reductase: folA.
- Dihydrofolate <=> Folate. Dihydrofolate + NADP+ <=> Folate + NADPH + H+ (R02236, EC 1.5.1.3). Catalysed by dihydrofolate reductase: folA.
- 7,8-Dihydrobiopterin => Tetrahydrobiopterin. Tetrahydrobiopterin + NADP+ <=> 7,8-Dihydrobiopterin + NADPH + H+ (R11765, EC 1.5.1.3). Catalysed by dihydrofolate reductase: folA.

The pathway described above: Folate biosynthesis - Candidatus Niyogiibacteriota bacterium NC_groundwater_707_Ag_S-0.2um_45_26
KEGG pathway nbn00790
Class: Metabolism > Metabolism of cofactors and vitamins
